Starch and sucrose metabolism - Corynebacterium sphenisci
KEGG pathway csph00500
Organism: Corynebacterium sphenisci (Prokaryotes > Bacteria > Actinomycetota > Corynebacterium)
The steps and any description are KEGG's general ones. This genome's genes are matched to them by orthology.
Class: Metabolism > Carbohydrate metabolism

[Trehalose biosynthesis, D-glucose-1P => trehalose (module M00565, partly present)]
(1) D-Glucose 1-phosphate => ADP-glucose. ATP + D-Glucose 1-phosphate <=> Diphosphate + ADP-glucose (R00948, EC 2.7.7.27). Catalysed by glucose-1-phosphate adenylyltransferase: CSPHI_03990.
(2) ADP-glucose => Amylose. Reaction R02421. No gene is listed for this step.
(3) Amylose <=> Starch (R02110, EC 2.4.1.18). Catalysed by 1,4-alpha-glucan branching enzyme: CSPHI_04430.
(4) Starch => Maltodextrin. Starch + n H2O <=> (n+1) Maltodextrin (R11261, EC 3.2.1.68). Catalysed by isoamylase: CSPHI_07615.
(5) Maltodextrin <=> 1-alpha-D-[(1->4)-alpha-D-Glucosyl](n-1)-alpha-D-glucopyranoside (R01824, EC 5.4.99.15). Catalysed by (1->4)-alpha-D-glucan 1-alpha-D-glucosylmutase: CSPHI_07630.
(6) 1-alpha-D-[(1->4)-alpha-D-Glucosyl](n-1)-alpha-D-glucopyranoside => alpha,alpha-Trehalose. 1-alpha-D-[(1->4)-alpha-D-Glucosyl](n-1)-alpha-D-glucopyranoside + H2O <=> alpha,alpha-Trehalose + Maltodextrin (R11256, EC 3.2.1.141). Catalysed by maltooligosyltrehalose trehalohydrolase: CSPHI_07700.

[Glycogen degradation, glycogen => glucose-6P (module M00855, partly present)]
(1) Starch => D-Glucose 1-phosphate. Starch + Orthophosphate <=> Amylose + D-Glucose 1-phosphate (R02111, EC 2.4.1.1). Catalysed by glycogen phosphorylase: CSPHI_04505; 4-alpha-glucanotransferase: CSPHI_08640.
(2) D-Glucose 1-phosphate <=> D-Glucose 6-phosphate (R08639, EC 5.4.2.2). Catalysed by phosphoglucomutase: CSPHI_02860.

[Further reactions]
  D-Glucose => D-Glucose 6-phosphate. ATP + D-Glucose <=> ADP + D-Glucose 6-phosphate (R00299, EC 2.7.1.2). Catalysed by glucokinase: CSPHI_07955.
  D-Glucose 6-phosphate <=> D-Fructose 6-phosphate (R00771, EC 5.3.1.9). Catalysed by glucose-6-phosphate isomerase: CSPHI_02480.
  UDP-glucose + D-Glucose 6-phosphate => alpha,alpha'-Trehalose 6-phosphate. UDP-glucose + alpha-D-Glucose 6-phosphate <=> UDP + alpha,alpha'-Trehalose 6-phosphate (R02737, EC 2.4.1.15). Catalysed by trehalose 6-phosphate synthase: CSPHI_10420.
  alpha,alpha'-Trehalose 6-phosphate => alpha,alpha-Trehalose. alpha,alpha'-Trehalose 6-phosphate + H2O <=> alpha,alpha-Trehalose + Orthophosphate (R02778, EC 3.1.3.12). Catalysed by trehalose 6-phosphate phosphatase: CSPHI_10445.
  D-Glucose 1-phosphate + ADP-glucose => alpha-Maltose 1-phosphate. ADP-glucose + D-Glucose 1-phosphate <=> ADP + alpha-Maltose 1-phosphate (R11530, EC 2.4.1.342). Catalysed by alpha-maltose-1-phosphate synthase: CSPHI_03985.
  alpha-Maltose 1-phosphate => Amylose. alpha-Maltose 1-phosphate + Amylose(n) <=> Orthophosphate + Amylose(n+2) (R09994, EC 2.4.99.16). Catalysed by starch synthase (maltosyl-transferring): CSPHI_04435.
  Cellobiose => D-Glucose. Cellobiose + H2O <=> 2 D-Glucose (R00306, EC 3.2.1.21). Catalysed by beta-glucosidase: CSPHI_05295.
  Cellodextrin => Cellobiose + D-Glucose. Cellodextrin + (n-2) H2O <=> (n-2) D-Glucose + Cellobiose (R02887, EC 3.2.1.21). Catalysed by beta-glucosidase: CSPHI_05295.
  Starch <=> Dextrin + Maltose (R02112, EC 3.2.1.133). Catalysed by cyclomaltodextrinase / maltogenic alpha-amylase / neopullulanase: CSPHI_03780.
  Maltose => D-Glucose + Amylose. Amylose + n D-Glucose <=> n Maltose (R05196, EC 2.4.1.25). Catalysed by 4-alpha-glucanotransferase: CSPHI_08640.
  Cyclomaltodextrin => Maltodextrin. Cyclomaltodextrin + H2O <=> Maltodextrin (R03122, EC 3.2.1.54). Catalysed by cyclomaltodextrinase / maltogenic alpha-amylase / neopullulanase: CSPHI_03780.
  Maltodextrin => Maltose. Maltodextrin + H2O <=> Maltose (R11262, EC 3.2.1.133). Catalysed by cyclomaltodextrinase / maltogenic alpha-amylase / neopullulanase: CSPHI_03780.
  beta-D-Glucoside => D-Glucose. beta-D-Glucoside + H2O <=> D-Glucose + ROH (R03527, EC 3.2.1.21). Catalysed by beta-glucosidase: CSPHI_05295.
